Thiamine metabolism in Leuconostoc gelidum KCTC 3527
Subsystem of AGORA2 Leuconostoc gelidum KCTC 3527, a genome-scale metabolic model of Leuconostoc gelidum KCTC 3527, version 2.01. It holds 10 reactions and 18 genes.
Reactions are grouped by the subsystem they have in other AGORA2 strains.

1. Thiamine-Triphosphatase (THMTP), EC 3.6.1.28
   H2O + thiamine(1+) triphosphate(4-) => H+ + phosphate + Thiamine diphosphate  (cytoplasm)
   Genes: WP_010016958.1

2. thiazole phosphate synthesis (THZPSN)
   ATP + L-cysteine + 1-deoxy-D-xylulose 5-phosphate + L-tyrosine => 4-Hydroxy-benzyl alcohol + 4-Methyl-5-(2-phosphoethyl)-thiazole + L-alanine + AMP + CO2 + H2O + H+ + Diphosphate  (cytoplasm)
   Genes: unknown genes and (WP_010017373.1 or WP_010016011.1) and unknown genes

3. thiamine-phosphate diphosphorylase (TMPPP), EC 2.5.1.3
   2-Methyl-4-amino-5-hydroxymethylpyrimidine diphosphate + 4-Methyl-5-(2-phosphoethyl)-thiazole + H+ => Diphosphate + Thiamin monophosphate  (cytoplasm)
   Genes: EUI_RS0107450

4. thiamine-phosphate kinase (TMPK), EC 2.7.4.16
   ATP + Thiamin monophosphate => ADP + Thiamine diphosphate  (cytoplasm)
   Genes: EUI_RS0108085 or WP_010017353.1

5. Thiamine-phosphate diphosphorylase (TMPPP_1)
   2-Methyl-4-amino-5-hydroxymethylpyrimidine diphosphate + 4-Methyl-5-[2-(phosphonooxy)ethyl]-1,3-thiazole-2-carboxylate + 2 H+ <=> CO2 + Diphosphate + Thiamin monophosphate  (cytoplasm)
   Genes: 927691.3.1427_5.peg

6. Thiamin Pyrophosphokinase (Ec 2.7.6.2) (TMDPK)
   ATP + Thiamin => AMP + H+ + Thiamine diphosphate  (cytoplasm)
   Genes: EUI_RS0106980

7. thiaminase (TMN), EC 3.5.99.2
   H2O + Thiamin => 4-Amino-5-hydroxymethyl-2-methylpyrimidine + 4-Methyl-5-(2-hydroxyethyl)-thiazole + H+  (cytoplasm)
   Genes: EUI_RS0103770 or EUI_RS0107335 or WP_010017150.1

8. hydroxymethylpyrimidine kinase (ATP) (HMPK1), EC 2.7.1.49
   4-Amino-5-hydroxymethyl-2-methylpyrimidine + ATP => 4-Amino-2-methyl-5-phosphomethylpyrimidine + ADP + H+  (cytoplasm)
   Genes: EUI_RS0105405 or EUI_RS0107445 or EUI_RS0102855

9. phosphomethylpyrimidine kinase (PMPK), EC 2.7.4.7
   4-Amino-2-methyl-5-phosphomethylpyrimidine + ATP => 2-Methyl-4-amino-5-hydroxymethylpyrimidine diphosphate + ADP  (cytoplasm)
   Genes: 927691.3.1426_18.peg or 927691.3.537_18.peg

10. hydroxyethylthiazole kinase (HETZK), EC 2.7.1.50
   4-Methyl-5-(2-hydroxyethyl)-thiazole + ATP => 4-Methyl-5-(2-phosphoethyl)-thiazole + ADP + H+  (cytoplasm)
   Genes: EUI_RS0107440 or WP_010017177.1

Genes: EUI_RS0107440, WP_010017177.1, EUI_RS0105405, EUI_RS0107445, EUI_RS0102855, 927691.3.1426_18.peg, 927691.3.537_18.peg, WP_010016958.1, WP_010017373.1, WP_010016011.1, EUI_RS0106980, EUI_RS0103770, EUI_RS0107335, WP_010017150.1, EUI_RS0108085, WP_010017353.1, EUI_RS0107450, 927691.3.1427_5.peg